Amino Acid Metabolism in Alteromonas lipolytica JW12
Subsystem of EMBL GEMs Alteromonas lipolytica JW12, a genome-scale metabolic model of Alteromonas lipolytica JW12. It holds 7 reactions and 6 genes.
The model file names no subsystems; reactions are grouped by the subsystem or pathway that their identifiers have in BiGG, VMH, KEGG or MetaCyc, so a group may be only a fragment of its pathway.

- L-Alanine + H2O + NAD+ => H+ + NADH + Ammonium + Pyruvate in the cytosol. L-alanine dehydrogenase (EC 1.4.1.1), encoded by WP_070176174.1.
- L-Aspartate 4-semialdehyde + H+ + NADPH + Putrescine => H2O + NADP+ + Carboxyspermidine in the cytosol. Carboxyspermidine dehydrogenase (EC 1.5.1.43), encoded by WP_070178238.1.
- H+ + Carboxyspermidine => CO2 + Spermidine in the cytosol. Carboxynorspermidine decarboxylase (EC 4.1.1.96), encoded by WP_083271874.1.
- N2-Acetyl-L-ornithine + L-Glutamate <=> N-Acetyl-L-glutamate + Ornithine in the cytosol. Ornithine transacetylase (EC 2.3.1.35), encoded by WP_070178451.1.
- ATP + CoA + 4-Hydroxyphenylacetate => AMP + Diphosphate + 4 Hydroxyphenylacetyl CoA C29H42N7O18P3S in the cytosol. Phenylacetate-CoA ligase (hydroxyphenylacetate) (EC 6.2.1.-), encoded by WP_083271838.1.
- ATP + CoA + Indole 3 acetate => AMP + Diphosphate + S-2-(indol-3-yl)acetyl-CoA in the cytosol. Phenylacetate-CoA ligase (indoleacetate), encoded by WP_083271838.1.
- L-Homoserine + O-Phospho-L-serine => O-Phospho-L-homoserine + L-Serine in the cytosol. Phosphoserine:homoserine phosphotransferase, encoded by WP_070177469.1.